Organism: Miscanthus sinensis
Source: MapMan bin assignment (PLAZA 5.0)

Genes assigned to this bin (3):
- Misin11G060800
- Misin11G061900
- Misin12G074500

MapMan bin: DNA damage response > interstrand crosslink (ICL) repair > repair factor (SNM)
Identifier: 14.8.1
Parent bin: DNA damage response > interstrand crosslink (ICL) repair
